3,4-dihydroxybenzoate biosynthesis in Sulfitobacter sediminilitoris

Class: Aromatic compound metabolism. Proteins placed by automatic annotation (unreviewed entries).

Sub-pathway: 3,4-dihydroxybenzoate from 3-dehydroquinate
Step 2 of 2: 3-dehydroshikimate dehydratase (EC 4.2.1.118). Genes: GV827_12425 (A0A6P0CDM3)
  3-dehydroshikimate = 3,4-dihydroxybenzoate + H2O [RHEA:24848]
